A KEGG organism pathway
Organism: Neisseria cinerea (Prokaryotes > Bacteria > Betaproteobacteria > Neisseria)
Genes are placed on KEGG's reference pathway by orthology. The organism may not use every step.

Reactions:
- beta-Alanine => Pantothenate. ATP + (R)-Pantoate + beta-Alanine <=> AMP + Diphosphate + Pantothenate (R02473, EC 6.3.2.1). Catalysed by pantoate--beta-alanine ligase: panC (NCTC10294_00923).
- L-Aspartate => beta-Alanine. L-Aspartate <=> beta-Alanine + CO2 (R00489, EC 4.1.1.11). Catalysed by aspartate 1-decarboxylase: panD (NCTC10294_00798).

Name of this pathway: beta-Alanine metabolism - Neisseria cinerea
KEGG pathway ncz00410
Class: Metabolism > Metabolism of other amino acids
